Oryzalexin S biosynthesis

Organism: Cynara cardunculus var. scolymus
Source: Plant Reactome R-CCD-1119521; GO: diterpene phytoalexin biosynthetic process (GO:0051502)

Inferred computationally, by protein orthology, from the curated rice pathway; names of forms and residue numbers follow that pathway's proteins.

Parent pathway: Secondary metabolism

Steps:

Step 1. syn-copalyl diphosphate->stemar-13-ene
Reaction: syn-copalyl diphosphate → stemar-13-ene
Location: plastid stroma
Catalyst: Homologues of ent-sandaracopimaradiene synthase (LOC_OS12G30824.1)
Where:
  syn-copalyl diphosphate = 5alpha,9beta,10alpha-labda-8(20),13-dien-15-yl diphosphate
  Homologues of ent-sandaracopimaradiene synthase (LOC_OS12G30824.1) = any of Ccrd_000587, Ccrd_000588

Genes (2): Ccrd_000587, Ccrd_000588